Heme O biosynthesis in Salinisphaera japonica YTM-1

Class: Porphyrin-containing compound metabolism. Proteins placed by automatic annotation (unreviewed entries).

Sub-pathway: heme O from protoheme
Step 1 of 1: heme o synthase (EC 2.5.1.141). Genes: cyoE (SAJA_10485, A0A423PME7)
  heme b + (2E,6E)-farnesyl diphosphate + H2O = Fe(II)-heme o + diphosphate [RHEA:28070]
